GMP biosynthesis in Arthrobacter wenxiniae

Class: Purine metabolism. Proteins placed by automatic annotation (unreviewed entries).

Sub-pathway: GMP from XMP (L-Gln route)
Step 1 of 1: GMP synthase (glutamine-hydrolyzing) (EC 6.3.5.2). Genes: guaA (G6034_12410, A0A7Y7II38)
  XMP + L-glutamine + ATP + H2O = GMP + L-glutamate + AMP + diphosphate + 2 H(+) [RHEA:11680]
